# A6I5Q9
Organism: Rattus norvegicus (translated from human by orthology)
Modification: cleavage

Substrates and sites (the sources may list a subunit or partner of the modifying enzyme):
Apex1: Lys31 [HPRD; PMID 12524539, 12555094]
Hmgb2: Lys65 [HPRD; PMID 11909973]